miRNA regulation of prostate cancer signaling pathways
Organism: Mus musculus. WikiPathways WP3981.
This pathway was inferred from Homo sapiens pathway WP3981.gpml (WP3981_r108114) with a 100.0% conversion rate.
Classified as: cancer pathway; prostate cancer

Diagrammatic scheme depicting potential survival pathway-related gene targets of the downregulated microRNAs and their signaling pathways in prostate cancer cells. An integrated in silico and computational prediction databases (DIANA-micro T-CDS, miRBase, and TargetScan) were employed to predict potential targets of a subset of highly downregulated miRNAs (>2-fold) in prostate tumors.
Note that some targeting miRNAs were removed from the original publication figure for clarity. These are represented in supplementary table S3: http://journals.sagepub.com/doi/suppl/10.1177/1535370216681554.

Interactions (the order is not curated; it follows the arrows of the diagram):
1. (MIR3682, MIR1299, MIR4325, MIR4763, MIR548, MIR3120, MIR3664, MIR4311, MIR363) -| Pdgfrb
2. Pdgfrb -> Pik3ca
3. Pdgfrb -> Grb2
4. Pik3ca -> PIP3
5. PIP3 -> Akt3
6. Akt3 -| Casp9 {P}
7. Akt3 -| Bad
8. Akt3 -| Foxo1 {P}
9. Akt3 -| Cdkn1a {P}
10. Akt3 -| Cdkn1b {P}
11. Akt3 -> Mdm2 {P}
12. Akt3 -| Gsk3b {P}
13. Akt3 -> Ikbkg {P}
14. Akt3 -> Mtor {P}
15. Akt3 -> Ar (dashed line)
16. Casp9 {P} -> Apoptosis inhibition (dashed line)
17. Bad -> Apoptosis inhibition (dashed line)
18. Foxo1 {P} -> Apoptosis inhibition (dashed line)
19. Gsk3b {P} -| Creb3l1 {P}
20. Gsk3b {P} -| Ctnnb1 {P}
21. Creb3l1 {P} -| Crebbp [nucleus]
22. Crebbp [nucleus] -> Trp53 [nucleus]
23. Trp53 [nucleus] -> DNA [nucleus]
24. DNA [nucleus] -> Impaired G1 and G2 arrest Reduced apoptosis Genomic instabillity [nucleus] (dashed line)
25. Ctnnb1 {P} -| Crebbp [nucleus]
26. Ctnnb1 {P} -> Tcf7 [nucleus]
27. Tcf7 [nucleus] -> DNA [nucleus]
28. DNA [nucleus] drives transcription or translation of Ccnd1 [nucleus]
29. Ccnd1 [nucleus] -> Cell proliferation [nucleus] (dashed line)
30. Ikbkg {P} -> Nfkbia
31. Nfkbia is linked to Nfkb1
32. Nfkb1 -> DNA [nucleus]
33. DNA [nucleus] drives transcription or translation of Bcl2 [nucleus]
34. Bcl2 [nucleus] -> Cell survival [nucleus] (dashed line)
35. Mtor {P} -> Tumor growth (dashed line)
36. Ar -> DNA [nucleus]
37. DNA [nucleus] drives transcription or translation of Klk1b21 [nucleus]
38. Klk1b21 [nucleus] -> Cell proliferation Survival [nucleus] (dashed line)
39. Grb2 -> Sos1
40. Sos1 -> Kras
41. Kras -> Raf1 {P}
42. Raf1 {P} -> (Map2k1, Map2k2)
43. (Map2k1, Map2k2) -> Mapk1 {P}
44. Mapk1 {P} -> Ar (dashed line)
45. (MIR200A, MIR30D, MIR4664, MIR603) -| Pdgfa
46. Pdgfa binds Pdgfrb
47. (Cdkn1a {P}, Cdkn1b {P}) -> Cell cycle progression (dashed line)
48. (MIR3149, MIR466, MIR603, MIR3664) -| Grb2
49. (MIR3714, MIR30D, MIR466, MIR4311) -| Sos1
50. (MIR337, MIR30D, MIR4517) -| Kras
51. (MIR589, MIR3714) -| Raf1 {P}

Genes and proteins (49): Map2k1, Crebbp, Nfkb1, Pdgfa, MIR3682, Ar, Trp53, Nfkbia, Bcl2, Klk1b21, MIR589, Ccnd1, MIR1299, MIR4325, MIR4763, MIR3120, MIR3664, MIR4311, MIR363, Pdgfrb, MIR200A, MIR30D, MIR4664, MIR603, MIR3149, MIR466, MIR3714, MIR337, MIR4517, Pik3ca, Grb2, Sos1, Kras, Raf1, Mapk1, Akt3, Casp9, Bad, Foxo1, Cdkn1a, Cdkn1b, Mdm2, Gsk3b, Ikbkg, Mtor, Creb3l1, Ctnnb1, Tcf7, Map2k2

Metabolites: DNA, PIP3

Diagram labels: Apoptosis; Nucleus; PI3K-Akt signaling pathway; Cell Cycle; p53 signaling pathway; Cytokine-Cytokine receptor interaction; MAPK signaling pathway; Other target events
Notes on components:
- MIR4763: Annotated with MIMAT because BridgeDb version not yet up-to-date with latest
- MIR548: mirbase: no human MIR548
- MIR363: Annotated with MIMAT because BridgeDb version not yet up-to-date with latest
- MIR3714: Annotated with MIMAT because BridgeDb version not yet up-to-date with latest
- MIR4517: Annotated with MIMAT because BridgeDb version not yet up-to-date with latest
References:
- Moustafa AA et al. (2017) Identification of microRNA signature and potential pathway targets in prostate cancer. Exp Biol Med (Maywood). PMID 27903835